L-proline biosynthesis III

Organism: Manihot esculenta
Source: CassavaCyc enzyme list, placed on PMN pathways by enzyme name (computationally predicted pathway/genome database)

Reaction steps:
1. L-glutamate + ATP => γ-L-glutamyl 5-phosphate + ADP (EC 2.7.2.11; GLUTKIN-RXN)
   enzyme: glutamate 5-kinase, encoded by Manes.10G024800, Manes.07G120700
2. γ-L-glutamyl 5-phosphate + NADPH + H+ => L-glutamate 5-semialdehyde + phosphate + NADP+ (EC 1.2.1.41; GLUTSEMIALDEHYDROG-RXN)
   enzyme: glutamate-5-semialdehyde dehydrogenase, encoded by Manes.10G024800, Manes.07G120700
3. L-ornithine + 2-oxoglutarate => L-glutamate + L-glutamate 5-semialdehyde (EC 2.6.1.13; ORNITHINE-GLU-AMINOTRANSFERASE-RXN)
   enzyme: ornithine aminotransferase, encoded by Manes.15G123600, Manes.17G072300
4. L-glutamate 5-semialdehyde <=> H+ + H2O + (S)-1-pyrroline-5-carboxylate (SPONTPRO-RXN; spontaneous)
   follows step 2
5. (S)-1-pyrroline-5-carboxylate + NAD(P)H + 2 H+ => L-proline + NAD(P)+ (EC 1.5.1.2; PYRROLINECARBREDUCT-RXN)
   enzyme: pyrroline-5-carboxylate reductase, encoded by Manes.09G008001

Genes (5): Manes.10G024800, Manes.07G120700, Manes.15G123600, Manes.17G072300, Manes.09G008001

Identifier: PWY-3341
Pathway class: L-proline Biosynthesis
Evidence in the reference record: experimental
References: PMID 8022935, 1384052, 9576796, 8103048, 15032841, 12602867, 14742440

Summary (from the reference record of this pathway):
In addition to be a major constituent of proteins, proline also acts as an osmotic protectant in bacteria, plants and animals that are under osmotic stress. In Arabidopsis, proline can account for up to 20% of the free amino acid pool after salt stress[PMID 8022935]. There are two alternative routes in proline biosynthesis in higher plants: the ornithine and the glutamate pathways. It is also known that, as in plants, both ornithine and glutamate are precursors of proline biosynthesis in microorganisms and mammals. The plant glutamate pathway differs from that in bacteria and human. In bacteria and human, the conversion of glutamate to glutamate-5-semialdehyde (GSA) is catalyzed by two enzymes via two consecutive reactions, whereas, in higher plants the conversion is catalyzed by a bi-functional enzyme in a single reaction[PMID 1384052]. Many research activities have been devoted to understand the relative contributions of the two alternative pathways to the increased proline accumulations under stress. Measurement of free proline content and gene expression and enzyme activity levels from salt-stress treated plants[PMID 9576796] showed that in young Arabidopsis plants, both the ornithine and the glutamate pathways contribute to the increase of proline level during osmotic stress, whereas, in adult plants, only the glutamate pathway plays an important role in proline accumulation. The decreased ornithine aminotransferase (OAT) and increased pyrroline-5-carboxylate synthetase (P5CS) transcripts level in salt-stressed month bean plants suggested that the glutamate pathway is the major contributor in proline accumulation upon osmotic stress[PMID 8103048]. The same study also found that the glutamate pathway is upregulated under nitrogen limitation, whereas, the ornithine pathway is prominent under high nitrogen input. Studies of transcripts level of P5CS and OAT and their correlations with the free proline content in Medicago, however, suggested that both the ornithine and the glutamate pathways contribute to the osmotic stress-induced proline accumulation[PMID 15032841]. Abscisic acid (ABA) and salt stress stimulate proline biosynthesis in plants[PMID 12602867]. On the other hand, phospholipase D (PLD) was shown a negative regulator of proline biosynthesis in Arabidopsis thaliana[PMID 14742440]. The first reaction catalyzed by P5CS is the rate-limiting step. P5CS is primarily regulated at the transcriptional level[PMID 9351242].
